Organism: Marinobacter excellens LAMA 842. Proteins placed by automatic annotation (unreviewed entries).

Sub-pathway: D-ribose 5-phosphate from D-ribulose 5-phosphate (non-oxidative stage)
Step 1 of 1: ribose-5-phosphate isomerase (EC 5.3.1.6). Genes: rpiA (J122_169, A0A137SI62)
  aldehydo-D-ribose 5-phosphate = D-ribulose 5-phosphate [RHEA:14657]

Sub-pathway: D-glyceraldehyde 3-phosphate and beta-D-fructose 6-phosphate from D-ribose 5-phosphate and D-xylulose 5-phosphate (non-oxidative stage)
Step 2 of 3: transaldolase (EC 2.2.1.2). Genes: tal (J122_1798, A0A137SCX4)
  D-sedoheptulose 7-phosphate + D-glyceraldehyde 3-phosphate = D-erythrose 4-phosphate + beta-D-fructose 6-phosphate [RHEA:17053]

Sub-pathway: D-ribulose 5-phosphate from D-glucose 6-phosphate (oxidative stage)
Step 1 of 3: glucose-6-phosphate dehydrogenase (NADP(+)) (EC 1.1.1.49); glucose-6-phosphate dehydrogenase [NAD(P)(+)] (EC 1.1.1.363). Genes: zwf (J122_472, A0A137SGR3)
  D-glucose 6-phosphate + NADP(+) = 6-phospho-D-glucono-1,5-lactone + NADPH + H(+) [RHEA:15841]
Step 2 of 3: 6-phosphogluconolactonase (EC 3.1.1.31). Genes: pgl (J122_473, A0A137SGP5)
  6-phospho-D-glucono-1,5-lactone + H2O = 6-phospho-D-gluconate + H(+) [RHEA:12556]

Pathway: pentose phosphate pathway (carbohydrate degradation) in Marinobacter excellens LAMA 842.
